Protein modification > phosphorylation > CMGC protein kinase superfamily > protein kinase (STN)
Sequoiadendron giganteum, MapMan bin assignment (PLAZA 5.0)

Identifier: 18.4.3.8
Parent bin: Protein modification > phosphorylation > CMGC protein kinase superfamily

Genes assigned to this bin (1):
- SEGI_31195
